Pathway: Carbon fixation in photosynthetic organisms - Pseudomonas alvandae SWRI17
KEGG pathway palv00710
Organism: Pseudomonas alvandae SWRI17 (Prokaryotes > Bacteria > other Gammaproteobacteria > Pseudomonas)
The steps and any description are KEGG's general ones. This genome's genes are matched to them by orthology.
Class: Metabolism > Energy metabolism

[Reductive pentose phosphate cycle (Calvin cycle) (module M00165, partly present)]
1. CO2 + D-Ribulose 1,5-bisphosphate => 3-Phospho-D-glycerate. Reaction R00024. No gene is listed for this step.
2. 3-Phospho-D-glycerate => 3-Phospho-D-glyceroyl phosphate. ATP + 3-Phospho-D-glycerate <=> ADP + 3-Phospho-D-glyceroyl phosphate (R01512, EC 2.7.2.3). Catalysed by phosphoglycerate kinase: KSS97_27050.
3. 3-Phospho-D-glyceroyl phosphate => D-Glyceraldehyde 3-phosphate. D-Glyceraldehyde 3-phosphate + Orthophosphate + NAD+ <=> 3-Phospho-D-glyceroyl phosphate + NADH + H+ (R01061, EC 1.2.1.12). Catalysed by glyceraldehyde 3-phosphate dehydrogenase (phosphorylating): KSS97_10105, gap (KSS97_22490).
4. D-Glyceraldehyde 3-phosphate <=> Glycerone phosphate (R01015, EC 5.3.1.1). Catalysed by triosephosphate isomerase (TIM): tpiA (KSS97_05080).
5. D-Glyceraldehyde 3-phosphate + Glycerone phosphate => D-Fructose 1,6-bisphosphate. D-Fructose 1,6-bisphosphate <=> Glycerone phosphate + D-Glyceraldehyde 3-phosphate (R01068, EC 4.1.2.13). Catalysed by fructose-bisphosphate aldolase, class II: fba (KSS97_27035).
6. D-Fructose 1,6-bisphosphate => D-Fructose 6-phosphate. D-Fructose 1,6-bisphosphate + H2O <=> D-Fructose 6-phosphate + Orthophosphate (R00762, EC 3.1.3.11). Catalysed by fructose-1,6-bisphosphatase I: KSS97_02880.
7. D-Fructose 6-phosphate + D-Glyceraldehyde 3-phosphate <=> D-Erythrose 4-phosphate + D-Xylulose 5-phosphate (R01067, EC 2.2.1.1). Catalysed by transketolase: KSS97_17225, KSS97_17230, tkt (KSS97_27060).
8. D-Erythrose 4-phosphate + Glycerone phosphate => Sedoheptulose 1,7-bisphosphate. Sedoheptulose 1,7-bisphosphate <=> Glycerone phosphate + D-Erythrose 4-phosphate (R01829, EC 4.1.2.13). Catalysed by fructose-bisphosphate aldolase, class II: fba.
9. From the product of step 7: D-Erythrose 4-phosphate + D-Fructose 6-phosphate => Sedoheptulose 7-phosphate + D-Glyceraldehyde 3-phosphate. Sedoheptulose 7-phosphate + D-Glyceraldehyde 3-phosphate <=> D-Erythrose 4-phosphate + D-Fructose 6-phosphate (R08575, EC 2.2.1.2). Catalysed by transaldolase: tal (KSS97_10195).
10. From the product of step 8: Sedoheptulose 1,7-bisphosphate => Sedoheptulose 7-phosphate. Reaction R01845. No gene is listed for this step.
11. Sedoheptulose 7-phosphate + D-Glyceraldehyde 3-phosphate <=> D-Ribose 5-phosphate + D-Xylulose 5-phosphate (R01641, EC 2.2.1.1). Catalysed by transketolase: KSS97_17225, KSS97_17230, tkt.
12. D-Ribose 5-phosphate <=> D-Ribulose 5-phosphate (R01056, EC 5.3.1.6). Catalysed by ribose 5-phosphate isomerase A: rpiA (KSS97_02205).
13. From the product of step 11: D-Xylulose 5-phosphate => D-Ribulose 5-phosphate. D-Ribulose 5-phosphate <=> D-Xylulose 5-phosphate (R01529, EC 5.1.3.1). Catalysed by ribulose-phosphate 3-epimerase: rpe (KSS97_26350).
14. D-Ribulose 5-phosphate => D-Ribulose 1,5-bisphosphate. Reaction R01523. No gene is listed for this step.

[C4-dicarboxylic acid cycle, phosphoenolpyruvate carboxykinase type (module M00170, partly present)]
1. Phosphoenolpyruvate => Oxaloacetate. Orthophosphate + Oxaloacetate <=> H2O + Phosphoenolpyruvate + CO2 (R00345, EC 4.1.1.31). Catalysed by phosphoenolpyruvate carboxylase: ppc (KSS97_23455).
2. Oxaloacetate <=> L-Aspartate. Reaction R00355. No gene is listed for this step.
3. L-Aspartate <=> Oxaloacetate. Reaction R00355. No gene is listed for this step.
4. Oxaloacetate => Phosphoenolpyruvate. ATP + Oxaloacetate <=> ADP + Phosphoenolpyruvate + CO2 (R00341, EC 4.1.1.49). Catalysed by phosphoenolpyruvate carboxykinase (ATP): KSS97_02390.

[Further reactions]
(S)-Malate <=> Pyruvate + CO2. (S)-Malate + NADP+ <=> Pyruvate + CO2 + NADPH + H+ (R00216, EC 1.1.1.40). Catalysed by malate dehydrogenase (oxaloacetate-decarboxylating)(NADP+): KSS97_03140.

[Compounds on the reference map, across all species]
H2O; CO2; Pyruvate; Oxaloacetate; L-Alanine; L-Aspartate; Phosphoenolpyruvate; D-Fructose 6-phosphate; Glycerone phosphate; D-Ribose 5-phosphate; D-Glyceraldehyde 3-phosphate; (S)-Malate; 3-Phospho-D-glycerate; D-Ribulose 5-phosphate; D-Xylulose 5-phosphate; 3-Phospho-D-glyceroyl phosphate; D-Erythrose 4-phosphate; D-Fructose 1,6-bisphosphate; Sedoheptulose 1,7-bisphosphate; D-Ribulose 1,5-bisphosphate; Sedoheptulose 7-phosphate

[Related pathways]
Glycolysis / Gluconeogenesis; Phenylalanine, tyrosine and tryptophan biosynthesis; Glyoxylate and dicarboxylate metabolism; Other carbon fixation pathways
